Organism: Clostridium botulinum A ATCC 3502, genome GCF_000063585.1 (Clostridia); 6 of 12 orthologous groups of one pathway present.

- ArgA, N-acetylglutamate synthase (COG1246; EC 2.3.1.1): CBO_RS04410 (WP_003399302.1, 174 aa)
- ArgE, Acetylornithine deacetylase (COG0624; EC 3.5.1.16): CBO_RS03295 (WP_011948355.1, 407 aa), CBO_RS14130 (WP_012047945.1, 405 aa), CBO_RS16535 (WP_012048281.1, 463 aa)
- CarB, Carbamoylphosphate synthase large subunit (COG0458; EC 6.3.5.5): CBO_RS13350 (WP_011987014.1, 342 aa)
- ArgF, Ornithine carbamoyltransferase (COG0078; EC 2.1.3.3): CBO_RS12705 (WP_011986907.1, 333 aa), CBO_RS14145 (WP_003385258.1, 398 aa)
- ArgG, Argininosuccinate synthase (COG0137; EC 6.3.4.5): CBO_RS13095 (WP_011986966.1, 397 aa)
- ArgH, Argininosuccinate lyase (COG0165; EC 4.3.2.1): CBO_RS13090 (WP_011986965.1, 440 aa)
Not found in this genome: ArgJ (COG1364), ArgB (COG0548), ArgC (COG0002), ArgD (COG0160), ArgD (COG4992), CarA (COG0505)

Pathway or system: Arginine biosynthesis.
